Organism: Inquilinus limosus. Proteins placed by automatic annotation (unreviewed entries).

Sub-pathway: L-serine from 3-phospho-D-glycerate
Step 1 of 3: phosphoglycerate dehydrogenase (EC 1.1.1.95); 2-oxoglutarate reductase (EC 1.1.1.399). Genes: BWR60_15825 (A0A211ZLS8)
  (2R)-3-phosphoglycerate + NAD(+) = 3-phosphooxypyruvate + NADH + H(+) [RHEA:12641]
  (R)-2-hydroxyglutarate + NAD(+) = 2-oxoglutarate + NADH + H(+) [RHEA:49612]
Step 2 of 3: phosphoserine transaminase (EC 2.6.1.52). Genes: BWR60_15830 (A0A211ZLU4)
  O-phospho-L-serine + 2-oxoglutarate = 3-phosphooxypyruvate + L-glutamate [RHEA:14329]
Step 3 of 3: phosphoserine phosphatase (EC 3.1.3.3). Genes: BWR60_18885 (A0A211ZJZ4)
  O-phospho-L-serine + H2O = L-serine + phosphate [RHEA:21208]
  O-phospho-D-serine + H2O = D-serine + phosphate [RHEA:24873]

Pathway: L-serine biosynthesis (amino-acid biosynthesis) in Inquilinus limosus.
